One subsystem of EMBL GEMs Bryobacter aggregatus MPL3, a genome-scale metabolic model of Bryobacter aggregatus MPL3: 99 reactions and 53 genes.
The model file names no subsystems; reactions are grouped by the subsystem or pathway that their identifiers have in BiGG, VMH, KEGG or MetaCyc, so a group may be only a fragment of its pathway.

- 2',3'-Cyclic UMP + H2O -> 3'-UMP + H+ in the periplasm. 2',3'-cyclic-nucleotide phosphodiesterase (UMP) (periplasm) (EC 3.1.4.16), encoded by WP_035957815.1 or WP_080507774.1.
- 3'-UMP + H2O -> Phosphate + Uridine in the periplasm. 3'-nucleotidase (UMP) (periplasm) (EC 3.1.3.6), encoded by WP_080507774.1.
- 2',3'-Cyclic CMP + H2O -> 3'-cmp + H+ in the periplasm. 2',3'-cyclic-nucleotide phosphodiesterase (CMP) (periplasm) (EC 3.1.4.16), encoded by WP_035957815.1 or WP_080507774.1.
- 3'-cmp + H2O -> Cytidine + Phosphate in the periplasm. 3'-nucleotidase (CMP) (periplasm) (EC 3.1.3.6), encoded by WP_035957815.1 or WP_080507774.1.
- 2',3'-Cyclic AMP + H2O -> 3'-AMP + H+ in the periplasm. 2',3'-cyclic-nucleotide phosphodiesterase (AMP) (periplasm) (EC 3.1.4.16), encoded by WP_035957815.1 or WP_080507774.1.
- 3'-AMP + H2O -> Adenosine + Phosphate in the periplasm. 3'-nucleotidase (AMP) (periplasm) (EC 3.1.3.6), encoded by WP_035957815.1 or WP_080507774.1.
- 2',3'-Cyclic GMP + H2O -> 3'-GMP + H+ in the periplasm. 2',3'-cyclic-nucleotide phosphodiesterase (GMP) (periplasm) (EC 3.1.4.16), encoded by WP_035957815.1 or WP_080507774.1.
- 3'-GMP + H2O -> Guanosine + Phosphate in the periplasm. 3'-nucleotidase (GMP) (periplasm) (EC 3.1.3.6), encoded by WP_035957815.1 or WP_080507774.1.
- AMP + ATP <-> 2 ADP in the cytosol. Adenylate kinase (EC 2.7.4.3), encoded by WP_031497893.1 or WP_080507597.1.
- AMP + GTP <-> ADP + GDP in the cytosol. Adentylate kinase (GTP) (EC 2.7.4.4), encoded by WP_031497893.1 or WP_080507597.1.
- ATP -> CAMP + Diphosphate in the cytosol. Adenylate cyclase (EC 4.6.1.1), no gene assigned.
- CAMP + H2O -> AMP + H+ in the cytosol. 3',5'-cyclic-nucleotide phosphodiesterase (EC 3.1.4.53), encoded by WP_031496472.1.
- 2 ATP + H+ -> P1,P4-Bis(5'-adenosyl) tetraphosphate + Diphosphate in the cytosol. Ap4A synthetase (EC 2.7.7), encoded by WP_051669624.1.
- P1,P4-Bis(5'-adenosyl) tetraphosphate + H2O -> 2 ADP + 2 H+ in the cytosol. Ap4A hydrolase (EC 3.6.1.41), encoded by WP_051669541.1.
- ATP + H+ + H2O -> ITP + Ammonium in the cytosol. ATP amine hydrolysis (spontaneous) (EC 3.5.4.18), spontaneous (no gene).
- AMP + ITP <-> ADP + IDP in the cytosol. Adentylate kinase (ITP), encoded by WP_031497893.1 or WP_080507597.1.
- H2O + ITP -> H+ + IDP + Phosphate in the cytosol. Nucleoside-triphosphatase (ITP) (EC 3.6.1.5), encoded by WP_031495739.1.
- H2O + ITP -> H+ + IMP + Diphosphate in the cytosol. Nucleoside triphosphate pyrophosphorylase (itp) (EC 3.6.1.8), encoded by WP_031500626.1.
- H2O + IMP -> Inosine + Phosphate in the cytosol. 5'-nucleotidase (IMP) (EC 3.1.3.5), encoded by WP_031498534.1.
- H2O + Inosine -> Hypoxanthine + D-Ribose in the cytosol. Inosine hydrolase (EC 3.2.2.8), encoded by WP_031500458.1.
- H2O + Hypoxanthine + NAD+ -> H+ + NADH + Xanthine in the cytosol. Hypoxanthine dehydrogenase (EC 1.17.1.4), encoded by WP_031495255.1 or WP_031496456.1 or WP_031500802.1.
- Phosphate + Xanthosine <-> Alpha-D-Ribose 1-phosphate + Xanthine in the cytosol. Purine-nucleoside phosphorylase (Xanthosine) (EC 2.4.2.1), encoded by WP_031500620.1.
- Adenosine + Phosphate <-> Adenine + Alpha-D-Ribose 1-phosphate in the cytosol. Purine-nucleoside phosphorylase (Adenosine) (EC 2.4.2.1), encoded by WP_031500620.1.
- Adenine + H+ + H2O -> Hypoxanthine + Ammonium in the cytosol. Adenine deaminase (EC 3.5.4.2), encoded by WP_031494943.1 or WP_080507426.1.
- Hypoxanthine + 5-Phospho-alpha-D-ribose 1-diphosphate -> IMP + Diphosphate in the cytosol. Hypoxanthine phosphoribosyltransferase (Hypoxanthine) (EC 2.4.2.8), encoded by WP_051669590.1.
- Inosine + Phosphate <-> Hypoxanthine + Alpha-D-Ribose 1-phosphate in the cytosol. Purine-nucleoside phosphorylase (Inosine) (EC 2.4.2.15), encoded by WP_031500620.1.
- Deoxyinosine + Phosphate <-> 2-Deoxy-D-ribose 1-phosphate + Hypoxanthine in the cytosol. Purine-nucleoside phosphorylase (Deoxyinosine) (EC 2.4.2.4), encoded by WP_031500620.1.
- Deoxyuridine + Phosphate <-> 2-Deoxy-D-ribose 1-phosphate + Uracil in the cytosol. Deoxyuridine phosphorylase (EC 2.4.2.4), encoded by WP_031500618.1 or WP_031500620.1.
- Deoxyadenosine + Phosphate <-> 2-Deoxy-D-ribose 1-phosphate + Adenine in the cytosol. Purine-nucleoside phosphorylase (Deoxyadenosine) (EC 2.4.2.1), encoded by WP_031500620.1.
- Deoxyguanosine + Phosphate <-> 2-Deoxy-D-ribose 1-phosphate + Guanine in the cytosol. Purine-nucleoside phosphorylase (Deoxyguanosine) (EC 2.4.2.4), encoded by WP_031500620.1.
- Phosphate + Thymidine <-> 2-Deoxy-D-ribose 1-phosphate + Thymine in the cytosol. Thymidine phosphorylase (EC 2.4.2.4), encoded by WP_031500618.1.
- Guanine + H+ + H2O -> Ammonium + Xanthine in the cytosol. Guanine deaminase (EC 3.5.4.3), encoded by WP_031496909.1 or WP_031497668.1.
- H2O + NAD+ + Xanthine -> H+ + NADH + Urate in the cytosol. Xanthine dehydrogenase (EC 1.17.1.4), encoded by WP_031495255.1 or WP_031496456.1 or WP_031500802.1.
- Guanine + 5-Phospho-alpha-D-ribose 1-diphosphate -> GMP + Diphosphate in the cytosol. Guanine phosphoribosyltransferase (EC 2.4.2.8), encoded by WP_031500962.1 or WP_051669590.1.
- GMP + H2O -> Guanosine + Phosphate in the cytosol. 5'-nucleotidase (GMP) (EC 3.1.3.5), encoded by WP_031498534.1 or WP_080507774.1.
- Guanosine + Phosphate <-> Guanine + Alpha-D-Ribose 1-phosphate in the cytosol. Purine-nucleoside phosphorylase (Guanosine) (EC 2.4.2.15), encoded by WP_031500620.1.
- Phosphate + Uridine <-> Alpha-D-Ribose 1-phosphate + Uracil in the cytosol. Pyrimidine-nucleoside phosphorylase (uracil) (EC 2.4.2.3), encoded by WP_031500618.1.
- 5-Phospho-alpha-D-ribose 1-diphosphate + Uracil -> Diphosphate + UMP in the cytosol. Uracil phosphoribosyltransferase (EC 2.4.2.9), encoded by WP_031499839.1.
- H2O + UMP -> Phosphate + Uridine in the cytosol. 5'-nucleotidase (UMP) (EC 3.1.3.5), encoded by WP_031498534.1 or WP_080507774.1.
- ATP + Uridine -> ADP + H+ + UMP in the cytosol. Uridine kinase  ATPUridine (EC 2.7.1.48), encoded by WP_031498821.1.
- ATP + UMP <-> ADP + UDP in the cytosol. UMP kinase (EC 2.7.4.4), encoded by WP_031500049.1 or WP_031500248.1 or WP_051670675.1.
- GTP + Uridine -> GDP + H+ + UMP in the cytosol. Uridine kinase (GTP:Uridine) (EC 2.7.1.48), encoded by WP_031498821.1.
- Adenine + 5-Phospho-alpha-D-ribose 1-diphosphate -> AMP + Diphosphate in the cytosol. Adenine phosphoribosyltransferase (EC 2.4.2.8), encoded by WP_031500962.1.
- Cytosine + H+ + H2O -> Ammonium + Uracil in the cytosol. Cytosine deaminase (EC 3.5.4.1), encoded by WP_031496256.1.
- ATP + CMP <-> ADP + CDP in the cytosol. Cytidylate kinase (CMP) (EC 2.7.4.25), encoded by WP_031500049.1 or WP_031500248.1 or WP_051670675.1.
- ATP + CDP <-> ADP + CTP in the cytosol. Nucleoside-diphosphate kinase (ATP:CDP) (EC 2.7.4.6), encoded by WP_031497893.1 or WP_031499822.1.
- CTP + H2O -> CDP + H+ + Phosphate in the cytosol. Nucleoside-triphosphatase (CTP) (EC 3.6.1.5), encoded by WP_031495739.1.
- CDP + Reduced thioredoxin -> DCDP + H2O + Oxidized thioredoxin in the cytosol. Ribonucleoside-diphosphate reductase (CDP) (EC 1.17.4.1), encoded by WP_031499491.1 or WP_031501015.1 or (WP_031496449.1 and WP_031496451.1).
- ATP + DCMP <-> ADP + DCDP in the cytosol. Cytidylate kinase (dCMP) (EC 2.7.4.25), encoded by WP_031500049.1 or WP_031500248.1 or WP_051670675.1.
- ATP + DCDP <-> ADP + DCTP in the cytosol. Nucleoside-diphosphate kinase (ATP:dCDP) (EC 2.7.4.6), encoded by WP_031497893.1 or WP_031499822.1.
- DCTP + H+ + H2O -> DUTP + Ammonium in the cytosol. DCTP deaminase (EC 3.5.4.13), encoded by WP_031498055.1.
- DUTP + H2O -> DUMP + H+ + Diphosphate in the cytosol. DUTP diphosphatase (EC 3.6.1.23), encoded by WP_031498059.1 or WP_031500626.1.
- DUMP + H2O -> Deoxyuridine + Phosphate in the cytosol. 5'-nucleotidase (dUMP) (EC 3.1.3.89), encoded by WP_031498534.1 or WP_080507774.1.
- ATP + Deoxyuridine -> ADP + DUMP + H+ in the cytosol. Deoxyuridine kinase (ATP:Deoxyuridine) (EC 2.7.1.21), encoded by WP_031500404.1.
- ATP + DUMP <-> ADP + DUDP in the cytosol. Uridylate kinase (dUMP) (EC 2.7.4.9), encoded by WP_031500049.1 or WP_031500248.1 or WP_080507582.1.
- ATP + DUDP <-> ADP + DUTP in the cytosol. Nucleoside-diphosphate kinase (ATP:dUDP) (EC 2.7.4.6), encoded by WP_031497893.1 or WP_031499822.1.
- DCTP + H2O -> DCMP + H+ + Diphosphate in the cytosol. Nucleoside triphosphate pyrophosphorylase (dctp) (EC 3.6.1.65), encoded by WP_031499685.1 or WP_031500626.1.
- DCMP + H2O -> Deoxycytidine + Phosphate in the cytosol. 5'-nucleotidase (dCMP) (EC 3.1.3.89), encoded by WP_031498534.1 or WP_080507774.1.
- Deoxycytidine + H+ + H2O -> Deoxyuridine + Ammonium in the cytosol. Deoxycytidine deaminase (EC 3.5.4.5), encoded by WP_031500621.1.
- CTP + H2O -> CMP + H+ + Diphosphate in the cytosol. Nucleoside triphosphate pyrophosphorylase (ctp) (EC 3.6.1.8), encoded by WP_031499685.1 or WP_031500626.1.
- 2 GTP -> 2 Diphosphate + Cyclic diguanosine monophosphate in the cytosol. Diguanylate cyclase, encoded by WP_031495646.1 or WP_031496836.1 or WP_031499583.1 or WP_051669805.1 or WP_080507584.1 or WP_080507948.1 or WP_080508072.1 or WP_080508206.1.
- H2O + 5-Phosphoguanylyl(3->5)guanosine -> 2 GMP + H+ in the cytosol. Linear diguanylate phosphodiesterase, no gene assigned.
- ATP + GDP <-> ADP + GTP in the cytosol. Nucleoside-diphosphate kinase (ATP:GDP) (EC 2.7.4.6), encoded by WP_031497893.1 or WP_031499822.1.
- ATP + UDP <-> ADP + UTP in the cytosol. Nucleoside-diphosphate kinase (ATP:UDP) (EC 2.7.4.6), encoded by WP_031497893.1 or WP_031499822.1.
- H2O + UTP -> H+ + Diphosphate + UMP in the cytosol. Nucleoside triphosphate pyrophosphorylase (utp) (EC 3.6.1.8), encoded by WP_031500626.1.
- ATP + H+ + Nicotinate D-ribonucleotide <-> Deamino-NAD+ + Diphosphate in the cytosol. Nicotinate-nucleotide adenylyltransferase (EC 2.7.7.18), encoded by WP_031497236.1 or WP_031500146.1.
- H2O + Xanthosine 5'-phosphate -> Phosphate + Xanthosine in the cytosol. 5'-nucleotidase (XMP) (EC 3.1.3.5), encoded by WP_031498534.1 or WP_080507774.1.
- H2O + Xanthosine -> D-Ribose + Xanthine in the cytosol. Xanthosine hydrolase (EC 3.2.2.1), encoded by WP_031500458.1.
- CMP + H2O -> Cytidine + Phosphate in the cytosol. 5'-nucleotidase (CMP) (EC 3.1.3.91), encoded by WP_031498534.1 or WP_080507774.1.
- Cytidine + H+ + H2O -> Ammonium + Uridine in the cytosol. Cytidine deaminase (EC 3.5.4.5), encoded by WP_031500621.1.
- ATP + Cytidine -> ADP + CMP + H+ in the cytosol. ATP:cytidine 5'-phosphotransferase (EC 2.7.1.48), encoded by WP_031498821.1.
- Cytidine + GTP -> CMP + GDP + H+ in the cytosol. Cytidine kinase (GTP) (EC 2.7.1.48), encoded by WP_031498821.1.
- AMP + H2O -> Adenosine + Phosphate in the cytosol. 5'-nucleotidase (AMP) (EC 3.1.3.5), encoded by WP_031498534.1 or WP_080507774.1.
- Adenosine + H+ + H2O -> Inosine + Ammonium in the cytosol. Adenosine deaminase (EC 3.5.4.4), encoded by WP_031498906.1.
- Adenosine + ATP -> ADP + AMP + H+ in the cytosol. Adenosine kinase (EC 2.7.1.74), encoded by WP_031497893.1 or WP_031499230.1 or WP_080507597.1.
- GTP + H2O -> GDP + H+ + Phosphate in the cytosol. Nucleoside-triphosphatase (GTP) (EC 3.6.5.6), encoded by WP_031495739.1.
- GTP + H2O -> GMP + H+ + Diphosphate in the cytosol. Nucleoside triphosphate pyrophosphorylase (gtp) (EC 3.6.1.8), encoded by WP_031497236.1 or WP_031500626.1.
- ATP + H2O -> AMP + H+ + Diphosphate in the cytosol. Nucleoside triphosphate pyrophosphorylase (atp) (EC 3.6.1.8), encoded by WP_031500626.1.
- ADP + Reduced thioredoxin -> DADP + H2O + Oxidized thioredoxin in the cytosol. Ribonucleoside-diphosphate reductase (ADP) (EC 1.17.4.1), encoded by WP_031499491.1 or WP_031501015.1 or (WP_031496449.1 and WP_031496451.1).
- ATP + DAMP <-> ADP + DADP in the cytosol. Deoxyadenylate kinase (EC 2.7.4.3), encoded by WP_031497893.1 or WP_051670040.1 or WP_080507597.1.
- ATP + DADP <-> ADP + DATP in the cytosol. Nucleoside-diphosphate kinase (ATP:dADP) (EC 2.7.4.6), encoded by WP_031497893.1 or WP_031499822.1.
- DATP + H+ + H2O -> DITP + Ammonium in the cytosol. DATP amine hydrolysis (spontaneous), spontaneous (no gene).
- DITP + H2O -> DIMP + H+ + Diphosphate in the cytosol. Nucleoside triphosphate pyrophosphorylase (ditp) (EC 3.6.1.66), encoded by WP_031500626.1.
- DIMP + H2O -> Deoxyinosine + Phosphate in the cytosol. 5'-nucleotidase (dIMP), no gene assigned.
- DATP + H2O -> DAMP + H+ + Diphosphate in the cytosol. Nucleoside triphosphate pyrophosphorylase (datp) (EC 3.6.1.19), encoded by WP_031500626.1.
- DAMP + H2O -> Deoxyadenosine + Phosphate in the cytosol. 5'-nucleotidase (dAMP) (EC 3.1.3.89), encoded by WP_031498534.1 or WP_080507774.1.
- Deoxyadenosine + H+ + H2O -> Deoxyinosine + Ammonium in the cytosol. Deoxyadenosine deaminase (EC 3.5.4.4), encoded by WP_031498906.1.
- GDP + Reduced thioredoxin -> DGDP + H2O + Oxidized thioredoxin in the cytosol. Ribonucleoside-diphosphate reductase (GDP) (EC 1.17.4.1), encoded by WP_031499491.1 or WP_031501015.1 or (WP_031496449.1 and WP_031496451.1).
- ATP + DGDP <-> ADP + DGTP in the cytosol. Nucleoside-diphosphate kinase (ATP:dGDP) (EC 2.7.4.6), encoded by WP_031497893.1 or WP_031499822.1.
- DGTP + H2O -> DGMP + H+ + Diphosphate in the cytosol. Nucleoside triphosphate pyrophosphorylase (dgtp) (EC 3.6.1.19), encoded by WP_031497236.1 or WP_031500626.1.
- DGMP + H2O -> Deoxyguanosine + Phosphate in the cytosol. 5'-nucleotidase (dGMP) (EC 3.1.3.89), encoded by WP_031498534.1 or WP_080507774.1.
- DGTP + H2O -> Deoxyguanosine + Inorganic triphosphate in the cytosol. Nucleoside triphosphate tripolyhydrolase (EC 3.1.5.1), encoded by WP_051669708.1.
- Reduced thioredoxin + UDP -> DUDP + H2O + Oxidized thioredoxin in the cytosol. Ribonucleoside-diphosphate reductase (UDP) (EC 1.17.4.1), encoded by WP_031499491.1 or WP_031501015.1 or (WP_031496449.1 and WP_031496451.1).
- ATP + Flavodoxin (reduced) - obsolete -> DATP + H2O + Flavodoxin (oxidized) - obsolete in the cytosol. Ribonucleoside-triphosphate reductase (ATP) (flavodoxin), no gene assigned.
- ATP + DTMP <-> ADP + DTDP in the cytosol. DTMP kinase (EC 2.7.4.9), encoded by WP_080507582.1.
- ATP + DTDP <-> ADP + DTTP in the cytosol. Nucleoside-diphosphate kinase (ATP:dTDP) (EC 2.7.4.6), encoded by WP_031497893.1 or WP_031499822.1.
- DTTP + H2O -> DTMP + H+ + Diphosphate in the cytosol. Nucleoside triphosphate pyrophosphorylase (dttp) (EC 3.6.1.19), encoded by WP_031500626.1.
- DTMP + H2O -> Phosphate + Thymidine in the cytosol. 5'-nucleotidase (dTMP) (EC 3.1.3.89), encoded by WP_031498534.1 or WP_080507774.1.
- ATP + Thymidine -> ADP + DTMP + H+ in the cytosol. Thymidine kinase (ATP:thymidine) (EC 2.7.1.21), encoded by WP_031500404.1.

Subsystem: Nucleotide Salvage Pathway